Organism: Oryza meridionalis
Source: OmeridionalisCyc enzyme list, placed on PMN pathways by enzyme name (computationally predicted pathway/genome database)

Steps:
1. aldehydo-D-ribose 5-phosphate + D-glyceraldehyde 3-phosphate + L-glutamine => H+ + pyridoxal 5'-phosphate + L-glutamate + phosphate + 3 H2O (EC 4.3.3.6)
   enzyme: pyridoxal 5'-phosphate synthase, encoded by OMERI07G13000, OMERI01G12310, OMERI01G30270, OMERI09G03930, OMERI05G08300, OMERI02G03010

Genes (6): OMERI07G13000, OMERI01G12310, OMERI01G30270, OMERI09G03930, OMERI05G08300, OMERI02G03010

The pathway described above is: pyridoxal 5'-phosphate biosynthesis II

Identifier: PWY-6466
Synonyms: vitamin B6 biosynthesis
Pathway class: Vitamin B6 Biosynthesis
Linked pathways: pyridoxal 5'-phosphate -> 4-amino-2-methyl-5-diphosphomethylpyrimidine biosynthesis II; D-glyceraldehyde 3-phosphate -> Glycolysis; D-ribose 5-phosphate -> pentose phosphate pathway (non-oxidative branch); L-glutamine -> L-glutamine biosynthesis I
Evidence in the reference record: experimental
References: PMID 20919991, 15771487, 16157873, 19523954, 14764090, 12271461, 12649274, 9791124

Summary (from the reference record of this pathway):
Pyridoxal-5'-phosphate (PLP, vitamin B6) is an essential cofactor in all living systems [PMID 7748903]. It plays an important role in amino acid and carbohydrate metabolism and has also been implicated in singlet oxygen resistance [PMID 11701851]. Some anaerobic bacteria, such as E. coli, synthsize pyridoxal 5'-phosphate from D-erythrose-4-phosphate and 1-deoxy-D-xylulose 5-phosphate in a multistep pathway, as described in pyridoxal 5'-phosphate biosynthesis I in MetaCyc. However, most bacteria, as well as archaebacteria, fungi, and plants synthesize PLP in a single complex reaction, as described in here. The reaction is catalyzed by the pyridoxal 5'-phosphate synthase complex, a dimeric complex that includes two different subunits [PMID 16030023]. The glutamine hydrolase subunit (encoded by pdxT) catalyzes the hydrolysis of L-glutamine, producing L-glutamate and ammonia [PMID 14585832]. The ammonia is not released from the enzyme - instead, it is channeled to the active site of the synthase subunit (pdxS) by a 100Å tunnel. The synthase subunit (Pdx1, pdxS) condenses the ammonium with D-ribose-5-phosphate and D-glyceraldehyde-3-phosphate in a complex series of reactions and produces pyridoxal 5'-phosphate [PMID 18271580]. The purified proteins have been used in vitro in a reconstituted system [PMID 15771487], and a detailed model for the enzyme's mechanism has been suggested [PMID 17189272, 18271580, 18260082, 18516049].
